# Histidine metabolism - Corynebacterium faecale
KEGG pathway cfac00340
Organism: Corynebacterium faecale (Prokaryotes > Bacteria > Actinomycetota > Corynebacterium)
The steps and any description are KEGG's general ones. This genome's genes are matched to them by orthology.
Class: Metabolism > Amino acid metabolism

Histidine biosynthesis, PRPP => histidine (module M00026, complete in this genome)
(1) 5-Phospho-alpha-D-ribose 1-diphosphate <=> 1-(5-Phospho-D-ribosyl)-ATP. 1-(5-Phospho-D-ribosyl)-ATP + Diphosphate <=> ATP + 5-Phospho-alpha-D-ribose 1-diphosphate (R01071, EC 2.4.2.17). Catalysed by ATP phosphoribosyltransferase: hisG (CFAEC_07260).
(2) 1-(5-Phospho-D-ribosyl)-ATP => Phosphoribosyl-AMP. 1-(5-Phospho-D-ribosyl)-ATP + H2O <=> Phosphoribosyl-AMP + Diphosphate (R04035, EC 3.6.1.31). Catalysed by phosphoribosyl-ATP pyrophosphohydrolase: hisE (CFAEC_07265).
(3) Phosphoribosyl-AMP => 5-(5-Phospho-D-ribosylaminoformimino)-1-(5-phosphoribosyl)-imidazole-4-carboxamide. Phosphoribosyl-AMP + H2O <=> 5-(5-Phospho-D-ribosylaminoformimino)-1-(5-phosphoribosyl)-imidazole-4-carboxamide (R04037, EC 3.5.4.19). Catalysed by phosphoribosyl-AMP cyclohydrolase: CFAEC_09050.
(4) 5-(5-Phospho-D-ribosylaminoformimino)-1-(5-phosphoribosyl)-imidazole-4-carboxamide <=> N-(5'-Phospho-D-1'-ribulosylformimino)-5-amino-1-(5''-phospho-D-ribosyl)-4-imidazolecarboxamide (R04640, EC 5.3.1.16). Catalysed by phosphoribosyl isomerase A: hisA (CFAEC_09065).
(5) N-(5'-Phospho-D-1'-ribulosylformimino)-5-amino-1-(5''-phospho-D-ribosyl)-4-imidazolecarboxamide => D-erythro-1-(Imidazol-4-yl)glycerol 3-phosphate. N-(5'-Phospho-D-1'-ribulosylformimino)-5-amino-1-(5''-phospho-D-ribosyl)-4-imidazolecarboxamide + L-Glutamine <=> D-erythro-1-(Imidazol-4-yl)glycerol 3-phosphate + 1-(5'-Phosphoribosyl)-5-amino-4-imidazolecarboxamide + L-Glutamate (R04558, EC 4.3.2.10). Catalysed by imidazole glycerol-phosphate synthase subunit HisF: hisF (CFAEC_09055); imidazole glycerol-phosphate synthase subunit HisH: hisH (CFAEC_09070).
(6) D-erythro-1-(Imidazol-4-yl)glycerol 3-phosphate => 3-(Imidazol-4-yl)-2-oxopropyl phosphate. D-erythro-1-(Imidazol-4-yl)glycerol 3-phosphate <=> 3-(Imidazol-4-yl)-2-oxopropyl phosphate + H2O (R03457, EC 4.2.1.19). Catalysed by imidazoleglycerol-phosphate dehydratase: hisB (CFAEC_09085).
(7) 3-(Imidazol-4-yl)-2-oxopropyl phosphate <=> L-Histidinol phosphate. L-Histidinol phosphate + 2-Oxoglutarate <=> 3-(Imidazol-4-yl)-2-oxopropyl phosphate + L-Glutamate (R03243, EC 2.6.1.9). Catalysed by histidinol-phosphate aminotransferase: pat (CFAEC_00895), hisC (CFAEC_09090), cobD (CFAEC_09755).
(8) L-Histidinol phosphate => L-Histidinol. L-Histidinol phosphate + H2O <=> L-Histidinol + Orthophosphate (R03013, EC 3.1.3.15). Catalysed by histidinol-phosphatase: hisN (CFAEC_03485).
(9) L-Histidinol => L-Histidinal. L-Histidinol + NAD+ <=> L-Histidinal + NADH + H+ (R03012, EC 1.1.1.23). Catalysed by histidinol dehydrogenase: hisD (CFAEC_09095).
(10) L-Histidinal => L-Histidine. L-Histidinal + H2O + NAD+ <=> L-Histidine + NADH + H+ (R01163, EC 1.1.1.23). Catalysed by histidinol dehydrogenase: hisD.

Further reactions
N-Formimino-L-glutamate => L-Glutamate. N-Formimino-L-glutamate + H2O <=> L-Glutamate + Formamide (R02285, EC 3.5.3.8). Catalysed by formiminoglutamase: hutG (CFAEC_05550).
Imidazole-4-acetaldehyde => Imidazole-4-acetate. Imidazole-4-acetaldehyde + NAD+ + H2O <=> Imidazole-4-acetate + NADH + H+ (R04065, EC 1.2.1.3). Catalysed by aldehyde dehydrogenase (NAD+): yfmT (CFAEC_00245), geoB (CFAEC_02300).

Modules complete in this genome
Histidine biosynthesis, PRPP => histidine (M00026)
